Organism: Metallosphaera hakonensis JCM 8857 = DSM 7519. Proteins placed by automatic annotation (unreviewed entries).

Other members. Genes: DFR87_04185 (A0A2U9ISI7)

Pathway: fatty acid beta-oxidation (lipid metabolism) in Metallosphaera hakonensis JCM 8857 = DSM 7519.
